A KEGG organism pathway
Organism: Methanothrix soehngenii (Prokaryotes > Archaea > Methanobacteriota > Methanothrix)
Genes are placed on KEGG's reference pathway by orthology. The organism may not use every step.

Reaction sequence 1
Step 1: L-Aspartate => 4-Phospho-L-aspartate. ATP + L-Aspartate <=> ADP + 4-Phospho-L-aspartate (R00480, EC 2.7.2.4). Catalysed by aspartate kinase: MCON_1651.
Step 2: 4-Phospho-L-aspartate => L-Aspartate 4-semialdehyde. L-Aspartate 4-semialdehyde + Orthophosphate + NADP+ <=> 4-Phospho-L-aspartate + NADPH + H+ (R02291, EC 1.2.1.11). Catalysed by aspartate-semialdehyde dehydrogenase: asd (MCON_1211).
Step 3: L-Aspartate 4-semialdehyde => (2S,4S)-4-Hydroxy-2,3,4,5-tetrahydrodipicolinate. L-Aspartate 4-semialdehyde + Pyruvate <=> (2S,4S)-4-Hydroxy-2,3,4,5-tetrahydrodipicolinate + H2O (R10147, EC 4.3.3.7). Catalysed by 4-hydroxy-tetrahydrodipicolinate synthase: dapA (MCON_0804).
Step 4: (2S,4S)-4-Hydroxy-2,3,4,5-tetrahydrodipicolinate => 2,3,4,5-Tetrahydrodipicolinate. 2,3,4,5-Tetrahydrodipicolinate + NAD+ + H2O <=> (2S,4S)-4-Hydroxy-2,3,4,5-tetrahydrodipicolinate + NADH + H+ (R04198, EC 1.17.1.8). Catalysed by 4-hydroxy-tetrahydrodipicolinate reductase: dapB (MCON_0803). Alternatively: 2,3,4,5-Tetrahydrodipicolinate + NADP+ + H2O <=> (2S,4S)-4-Hydroxy-2,3,4,5-tetrahydrodipicolinate + NADPH + H+ (R04199, EC 1.17.1.8). Catalysed by 4-hydroxy-tetrahydrodipicolinate reductase: dapB.
Step 5: 2,3,4,5-Tetrahydrodipicolinate <=> LL-2,6-Diaminoheptanedioate. LL-2,6-Diaminoheptanedioate + 2-Oxoglutarate <=> 2,3,4,5-Tetrahydrodipicolinate + L-Glutamate + H2O (R07613, EC 2.6.1.83). Catalysed by LL-diaminopimelate aminotransferase: MCON_2418.
Step 6: LL-2,6-Diaminoheptanedioate <=> meso-2,6-Diaminoheptanedioate (R02735, EC 5.1.1.7). Catalysed by diaminopimelate epimerase: dapF (MCON_0430).
Step 7: meso-2,6-Diaminoheptanedioate => L-Lysine. meso-2,6-Diaminoheptanedioate <=> L-Lysine + CO2 (R00451, EC 4.1.1.20). Catalysed by diaminopimelate decarboxylase: lysA (MCON_1770).

Reaction sequence 2 (genes listed for only part of it)
Step 1: L-Aspartate => 4-Phospho-L-aspartate. Reaction R00480 (MCON_1651), as in step 1 of reaction sequence 1.
Step 2: 4-Phospho-L-aspartate => L-Aspartate 4-semialdehyde. Reaction R02291 (asd), as in step 2 of reaction sequence 1.
Step 3: L-Aspartate 4-semialdehyde => (2S,4S)-4-Hydroxy-2,3,4,5-tetrahydrodipicolinate. Reaction R10147 (dapA), as in step 3 of reaction sequence 1.
Step 4: (2S,4S)-4-Hydroxy-2,3,4,5-tetrahydrodipicolinate => 2,3,4,5-Tetrahydrodipicolinate. Reaction R04198 (dapB), as in step 4 of reaction sequence 1. Alternatively: Reaction R04199 (dapB), as in step 4 of reaction sequence 1.
Step 5: 2,3,4,5-Tetrahydrodipicolinate => N-Succinyl-2-L-amino-6-oxoheptanedioate. Reaction R04365. No gene is listed for this step.
Step 6: N-Succinyl-2-L-amino-6-oxoheptanedioate <=> N-Succinyl-LL-2,6-diaminoheptanedioate. N-Succinyl-LL-2,6-diaminoheptanedioate + 2-Oxoglutarate <=> N-Succinyl-2-L-amino-6-oxoheptanedioate + L-Glutamate (R04475, EC 2.6.1.17). Catalysed by acetylornithine/N-succinyldiaminopimelate aminotransferase: argD (MCON_1613).
Step 7: N-Succinyl-LL-2,6-diaminoheptanedioate => LL-2,6-Diaminoheptanedioate. N-Succinyl-LL-2,6-diaminoheptanedioate + H2O <=> Succinate + LL-2,6-Diaminoheptanedioate (R02734, EC 3.5.1.18). Catalysed by succinyl-diaminopimelate desuccinylase: MCON_2723.
Step 8: LL-2,6-Diaminoheptanedioate <=> meso-2,6-Diaminoheptanedioate. Reaction R02735 (dapF), as in step 6 of reaction sequence 1.
Step 9: meso-2,6-Diaminoheptanedioate => L-Lysine. Reaction R00451 (lysA), as in step 7 of reaction sequence 1.

Further reactions
2-Oxoglutarate + Acetyl-CoA => (R)-2-Hydroxybutane-1,2,4-tricarboxylate. Acetyl-CoA + H2O + 2-Oxoglutarate <=> (R)-2-Hydroxybutane-1,2,4-tricarboxylate + CoA (R00271, EC 2.3.3.14). Catalysed by methanogen homocitrate synthase: leuA (MCON_2596).
(R)-2-Hydroxybutane-1,2,4-tricarboxylate <=> (Z)-But-1-ene-1,2,4-tricarboxylate. (R)-2-Hydroxybutane-1,2,4-tricarboxylate <=> (Z)-But-1-ene-1,2,4-tricarboxylate + H2O (R03444, EC 4.2.1.114). Catalysed by methanogen homoaconitase large subunit: leuC1 (MCON_0444); methanogen homoaconitase small subunit: leuD1 (MCON_1922).
(Z)-But-1-ene-1,2,4-tricarboxylate <=> Homoisocitrate. Homoisocitrate <=> (Z)-But-1-ene-1,2,4-tricarboxylate + H2O (R04371, EC 4.2.1.114). Catalysed by methanogen homoaconitase large subunit: leuC1; methanogen homoaconitase small subunit: leuD1.
Homoisocitrate <=> 2-Oxoadipate. Homoisocitrate + NAD+ <=> 2-Oxoadipate + CO2 + NADH + H+ (R01934, EC 1.1.1.87). Catalysed by methanogen homoisocitrate dehydrogenase: aksF (MCON_1920).
L-Homoserine <=> L-Aspartate 4-semialdehyde. L-Homoserine + NAD+ <=> L-Aspartate 4-semialdehyde + NADH + H+ (R01773, EC 1.1.1.3). Catalysed by homoserine dehydrogenase: hdh (MCON_0799).
L-Homoserine <=> L-Aspartate 4-semialdehyde. L-Homoserine + NADP+ <=> L-Aspartate 4-semialdehyde + NADPH + H+ (R01775, EC 1.1.1.3). Catalysed by homoserine dehydrogenase: hdh.

Compounds on the reference map, across all species
Acetyl-CoA; 2-Oxoglutarate; L-Lysine; L-Aspartate; L-Homoserine; 2-Oxoadipate; L-Aspartate 4-semialdehyde; N6-(L-1,3-Dicarboxypropyl)-L-lysine; LL-2,6-Diaminoheptanedioate; meso-2,6-Diaminoheptanedioate; L-2-Aminoadipate; (R)-2-Hydroxybutane-1,2,4-tricarboxylate; 4-Phospho-L-aspartate; L-2-Amino-6-oxoheptanedioate; 2,3,4,5-Tetrahydrodipicolinate; (Z)-But-1-ene-1,2,4-tricarboxylate; L-2-Aminoadipate 6-semialdehyde; N6-Acetyl-LL-2,6-diaminoheptanedioate; N-Succinyl-LL-2,6-diaminoheptanedioate; N-Succinyl-2-L-amino-6-oxoheptanedioate; UDP-N-acetylmuramoyl-L-alanyl-gamma-D-glutamyl-meso-2,6-diaminopimelate; UDP-N-acetylmuramoyl-L-alanyl-D-glutamyl-6-carboxy-L-lysyl-D-alanyl-D-alanine; alpha-Aminoadipoyl-S-acyl enzyme; N-Acetyl-L-2-amino-6-oxopimelate; L-2-Aminoadipate adenylate; Homoisocitrate; L-Pyrrolysine; LysW-gamma-L-alpha-aminoadipate; LysW-gamma-L-alpha-aminoadipyl 6-phosphate; LysW-gamma-L-alpha-aminoadipate 6-semialdehyde; LysW-gamma-L-lysine; (2S,4S)-4-Hydroxy-2,3,4,5-tetrahydrodipicolinate; (2R,3R)-3-Methylornithine; (2R,3R)-3-Methylornithinyl-N6-lysine; (2R,3R)-3-Methylglutamyl-5-semialdehyde-N6-lysine

Name of this pathway: Lysine biosynthesis - Methanothrix soehngenii
KEGG pathway mcj00300
Class: Metabolism > Amino acid metabolism

Modules complete in this genome
Lysine biosynthesis, DAP aminotransferase pathway, aspartate => lysine (M00527)
2-Oxocarboxylic acid chain extension, 2-oxoglutarate => 2-oxoadipate => 2-oxopimelate => 2-oxosuberate (M00608)

Related pathways
Glycolysis / Gluconeogenesis; Citrate cycle (TCA cycle); Alanine, aspartate and glutamate metabolism; Glycine, serine and threonine metabolism; Lysine degradation; Pyruvate metabolism
